One subsystem of EMBL GEMs Azonexus hydrophilus DSM 23864, a genome-scale metabolic model of Azonexus hydrophilus DSM 23864: 11 reactions and 16 genes.
The model file names no subsystems; reactions are grouped by the subsystem or pathway that their identifiers have in BiGG, VMH, KEGG or MetaCyc, so a group may be only a fragment of its pathway.

reaction | equation | compartment | EC | gene rule | PMID
Oxoglutarate dehydrogenase (dihydrolipoamide S-succinyltransferase) | CoA + S Succinyldihydrolipoamide -> Succinyl-CoA + Dihydrolipoamide | cytosol | 2.3.1.61 | WP_028995011.1 | -
Succinyl-CoA synthetase (ADP-forming) | ATP + CoA + Succinate <-> ADP + Phosphate + Succinyl-CoA | cytosol | 6.2.1.5 | WP_028994453.1 and WP_028994454.1 | -
Fumarase | Fumarate + H2O <-> L-Malate | cytosol | 4.2.1.2 | WP_028995398.1 | -
Malate dehydrogenase | L-Malate + NAD+ <-> H+ + NADH + Oxaloacetate | cytosol | 1.1.1.37 | WP_028995002.1 or WP_028995717.1 | -
Citrate synthase | Acetyl-CoA + H2O + Oxaloacetate -> Citrate + CoA + H+ | cytosol | 2.3.3.3 | WP_028995009.1 | -
Aconitase | Citrate <-> Isocitrate | cytosol | 4.2.1.3 | WP_028995836.1 | -
Aconitase (half-reaction B, Isocitrate hydro-lyase) | Cis-Aconitate + H2O <-> Isocitrate | cytosol | 4.2.1.3 | WP_028995836.1 | -
Isocitrate dehydrogenase (NADP) | Isocitrate + NADP+ <-> 2-Oxoglutarate + CO2 + NADPH | cytosol | 1.1.1.42 | WP_028994623.1 or WP_028994625.1 | -
2-Oxogluterate dehydrogenase | 2-Oxoglutarate + CoA + NAD+ -> CO2 + NADH + Succinyl-CoA | cytosol | 2.3.1.61 | WP_028995010.1 and WP_028995011.1 and WP_028995012.1 | -
Aconitase (half-reaction A, Citrate hydro-lyase) | Citrate <-> Cis-Aconitate + H2O | cytosol | 4.2.1.3 | WP_028995836.1 | -
Succinate dehydrogenase | FADH2 + Fumarate -> FAD + Succinate | cytosol | 1.3.5.1 | WP_028995004.1 and WP_028995005.1 and WP_028995006.1 and WP_028995007.1 | -

Subsystem: Citric Acid Cycle